MapMan bin: Protein modification > glycosylation > O-linked glycosylation
Species: Marchantia polymorpha
Database: MapMan bin assignment (PLAZA 5.0)
Identifier: 18.1.2
Parent bin: Protein modification > glycosylation
Child terms with annotated genes: Protein modification > glycosylation > O-linked glycosylation > hydroxyproline O-linked glycosylation (4); Protein modification > glycosylation > O-linked glycosylation > serine/threonine O-linked glycosylation (2)

Protein modification > glycosylation > O-linked glycosylation > hydroxyproline O-linked glycosylation (4):
- Mapoly0007s0142
- Mapoly0019s0126
- Mapoly0050s0027
- Mapoly0121s0022

Protein modification > glycosylation > O-linked glycosylation > serine/threonine O-linked glycosylation (2):
- Mapoly0020s0107
- Mapoly0034s0037
